L-methionine biosynthesis via de novo pathway in Neisseria weaveri

Class: Amino-acid biosynthesis. Proteins placed by automatic annotation (unreviewed entries).

Sub-pathway: L-homoserine from L-aspartate
Step 1 of 3: aspartate kinase (EC 2.7.2.4). Genes: lysC (NCTC12742_00653, A0A3S5A8Y8)
  L-aspartate + ATP = 4-phospho-L-aspartate + ADP [RHEA:23776]
Step 2 of 3: aspartate-semialdehyde dehydrogenase (EC 1.2.1.11). Genes: asd (NCTC12742_02077, A0A3S5F9W9)
  L-aspartate 4-semialdehyde + phosphate + NADP(+) = 4-phospho-L-aspartate + NADPH + H(+) [RHEA:24284]

Sub-pathway: O-succinyl-L-homoserine from L-homoserine
Step 1 of 1: homoserine O-succinyltransferase (EC 2.3.1.46). Genes: metX (NCTC12742_02020, A0A3S5F9W6)
  L-homoserine + succinyl-CoA = O-succinyl-L-homoserine + CoA [RHEA:22008]

Sub-pathway: L-homocysteine from O-succinyl-L-homoserine
Step 1 of 1. Genes: metZ (NCTC12742_00089, A0A3S4YNA0)
  O-succinyl-L-homoserine + hydrogen sulfide = L-homocysteine + succinate [RHEA:27826]

Sub-pathway: L-methionine from L-homocysteine (MetE route)
Step 1 of 1: 5-methyltetrahydropteroyltriglutamate--homocysteine S-methyltransferase (EC 2.1.1.14). Genes: metE (NCTC12742_01115, A0A448VN90)
  5-methyltetrahydropteroyltri-L-glutamate + L-homocysteine = tetrahydropteroyltri-L-glutamate + L-methionine [RHEA:21196]

Not placed at a step:
Other members. Genes: hom (NCTC12742_01852, A0A3S5ABY1)
